MapMan bin: RNA biosynthesis > RNA polymerase II-dependent transcription > transcription co-activation > MEDIATOR complex > other components > component MED25
Species: Erigeron canadensis
Database: MapMan bin assignment (PLAZA 5.0)
Identifier: 15.3.4.4.5.1
Parent bin: RNA biosynthesis > RNA polymerase II-dependent transcription > transcription co-activation > MEDIATOR complex > other components

Genes assigned to this bin (3):
- ECA234G4415
- ECA246G1507
- ECA246G2084
